A KEGG organism pathway
Organism: Anthonomus grandis grandis (boll weevil) (Eukaryotes > Animals > Insects > Coleoptera)
Projected from a reference pathway through KEGG orthologs, so not all of it need apply to this organism.
Only part of this genome's gene assignments is listed here.

Interactions and regulation (reference wiring, genes placed by orthology):
126739416 [HTRA2]/126739657 [HTRA2] inhibits Diap2/Det.
Diap2/Det inhibits 126741980 [CASP7]/126745787 [CASP7].
126745237 [SEPT4] inhibits Diap2/Det.
126740289 [CASP8] activates 126741980 [CASP7]/126745787 [CASP7].
wgn indirectly activates bsk.
Diap1 inhibits 126741980 [CASP7]/126745787 [CASP7] and 126741169 [DCP1]/126747512 [DCP1].

Genes:
126741980: caspase-1-like [K04397; EC 3.4.22.60]
126745787: caspase-1-like [K04397; EC 3.4.22.60]
126740289: caspase-8 [K04398; EC 3.4.22.61]
bsk (126746689): stress-activated protein kinase JNK isoform X1 [K04440; EC 2.7.11.24]
126744376: beclin [K08334]
126739416: serine protease HTRA2, mitochondrial-like [K08669; EC 3.4.21.108]
126739657: serine protease HTRA2, mitochondrial-like [K08669; EC 3.4.21.108]
Det (126740894): baculoviral IAP repeat-containing protein 5 [K08731]
126750181: cytochrome c-like [K08738]
Bruce (126743427): baculoviral IAP repeat-containing protein 6 isoform X1 [K10586; EC 2.3.2.23]
Diap2 (126743373): death-associated inhibitor of apoptosis 2 [K16060]
Diap1 (126743375): baculoviral IAP repeat-containing protein 7 isoform X1 [K16061]
wgn (126737130): wengen [K16679]
126745237: septin 4 [K16943]
126741169: caspase-1-like [K20008; EC 3.4.22.-]
126747512: caspase-1-like [K20008; EC 3.4.22.-]

Name of this pathway: Apoptosis - multiple species - Anthonomus grandis grandis (boll weevil)
KEGG pathway agrg04215
Class: Cellular Processes > Cell growth and death
